Urea degradation in Pyricularia grisea

Class: Nitrogen metabolism. Proteins placed by automatic annotation (unreviewed entries).

Sub-pathway: CO(2) and NH(3) from urea (urease route)
Step 1 of 1: urease (EC 3.5.1.5). Genes: PgNI_04255 (A0A6P8BBM8)
  urea + 2 H2O + H(+) = hydrogencarbonate + 2 NH4(+) [RHEA:20557]
